One subsystem of Path2Models BMID000000140991, a genome-scale metabolic model of Schistosoma mansoni: 2 reactions and 2 genes.
The model assigns no subsystems; reactions are grouped by the KEGG pathway of their KEGG reaction, so a group may be only a fragment of its pathway. Arrows are two-way because the pipeline did not curate directions.

reaction | equation | compartment | EC | gene rule | PMID
UDPglucuronate:3-beta-D-galactosyl-4-beta-D-galactosyl-O-beta-D-xylosylprotein D-glucuronosyltransferase | UDP + 3-beta-D-Glucuronosyl-3-beta-D-galactosyl-4-beta-D-galactosyl-O-beta-D-xylosylprotein <=> 3-beta-D-Galactosyl-4-beta-D-galactosyl-O-beta-D-xylosylprotein + UDP-alpha-D-glucuronate(3-) | intracellular | 2.4.1.135 | Smp_083130 | -
MNXR59967_i | H(+) + UDP + D-Xylosylprotein <=> UDP-alpha-D-xylose + Protein serine | intracellular | 2.4.2.26 | Smp_128310_1 | -

Genes: Smp_083130, Smp_128310_1

Subsystem: Glycosaminoglycan biosynthesis - chondroitin sulfate / dermatan sulfate